Organism: Changchengzhania lutea SM1355, genome GCF_006974145.1 (Bacteroidota); 20 of 21 orthologous groups of one pathway present.

- RpsA, Ribosomal protein S1 (COG0539): FAF07_RS16930 (WP_142786230.1, 610 aa)
- RpsB, Ribosomal protein S2 (COG0052): FAF07_RS09650 (WP_221930748.1, 317 aa)
- RpsC, Ribosomal protein S3 (COG0092): FAF07_RS03990 (WP_142783893.1, 242 aa)
- RpsD, Ribosomal protein S4 or related protein (COG0522): FAF07_RS03895 (WP_142783880.1, 201 aa)
- RpsE, Ribosomal protein S5 (COG0098): FAF07_RS03935 (WP_092847729.1, 174 aa)
- RpsF, Ribosomal protein S6 (COG0360): FAF07_RS01455 (WP_142783427.1, 112 aa)
- RpsG, Ribosomal protein S7 (COG0049): FAF07_RS04035 (WP_034043281.1, 158 aa)
- RpsH, Ribosomal protein S8 (COG0096): FAF07_RS03950 (WP_142783887.1, 132 aa)
- RpsI, Ribosomal protein S9 (COG0103): FAF07_RS09655 (WP_142784911.1, 128 aa)
- RpsJ, Ribosomal protein S10 (COG0051): FAF07_RS04025 (WP_007650482.1, 101 aa)
- RpsK, Ribosomal protein S11 (COG0100): FAF07_RS03900 (WP_142783881.1, 130 aa)
- RpsL, Ribosomal protein S12 (COG0048): FAF07_RS04040 (WP_019386263.1, 124 aa)
- RpsM, Ribosomal protein S13 (COG0099): FAF07_RS03905 (WP_142783882.1, 124 aa)
- RpsN, Ribosomal protein S14 (COG0199): FAF07_RS03955 (WP_092209864.1, 89 aa)
- RpsO, Ribosomal protein S15P/S13E (COG0184): FAF07_RS12230 (WP_142785370.1, 89 aa)
- RpsP, Ribosomal protein S16 (COG0228): FAF07_RS05550 (WP_142784168.1, 192 aa)
- RpsQ, Ribosomal protein S17 (COG0186): FAF07_RS03975 (WP_142783891.1, 85 aa)
- RpsR, Ribosomal protein S18 (COG0238): FAF07_RS01450 (WP_142783426.1, 99 aa)
- RpsT, Ribosomal protein S20 (COG0268): FAF07_RS01860 (WP_142783505.1, 83 aa)
- RpsU, Ribosomal protein S21 (COG0828): FAF07_RS02985 (WP_142783711.1, 64 aa), FAF07_RS10105 (WP_142784999.1, 64 aa)
Not found in this genome: RpsS (COG0185)

Pathway or system: Ribosome 30S subunit.
